DUMP biosynthesis in Kaistella carnis

Class: Pyrimidine metabolism. Proteins placed by automatic annotation (unreviewed entries).

Sub-pathway: dUMP from dCTP (dUTP route)
Step 2 of 2: dUTP diphosphatase (EC 3.6.1.23). Genes: dut (EIB73_11815, A0A3G8XPY2)
  dUTP + H2O = dUMP + diphosphate + H(+) [RHEA:10248]
